A KEGG organism pathway
Organism: Francisella adeliensis (Prokaryotes > Bacteria > other Gammaproteobacteria > Francisella)
The steps and any description are KEGG's general ones. This genome's genes are matched to them by orthology.

[Reaction sequence 1]
1) L-Aspartate => 4-Phospho-L-aspartate. ATP + L-Aspartate <=> ADP + 4-Phospho-L-aspartate (R00480, EC 2.7.2.4). Catalysed by aspartate kinase: CDH04_01405, CDH04_04795; bifunctional aspartokinase / homoserine dehydrogenase 1: CDH04_07980.
2) 4-Phospho-L-aspartate => L-Aspartate 4-semialdehyde. L-Aspartate 4-semialdehyde + Orthophosphate + NADP+ <=> 4-Phospho-L-aspartate + NADPH + H+ (R02291, EC 1.2.1.11). Catalysed by aspartate-semialdehyde dehydrogenase: asd (CDH04_01410).
3) L-Aspartate 4-semialdehyde <=> L-Homoserine. L-Homoserine + NAD+ <=> L-Aspartate 4-semialdehyde + NADH + H+ (R01773, EC 1.1.1.3). Catalysed by bifunctional aspartokinase / homoserine dehydrogenase 1: CDH04_07980. Alternatively: L-Homoserine + NADP+ <=> L-Aspartate 4-semialdehyde + NADPH + H+ (R01775, EC 1.1.1.3). Catalysed by bifunctional aspartokinase / homoserine dehydrogenase 1: CDH04_07980.
4) L-Homoserine => O-Phospho-L-homoserine. ATP + L-Homoserine <=> ADP + O-Phospho-L-homoserine (R01771, EC 2.7.1.39). Catalysed by homoserine kinase: CDH04_07975.
5) O-Phospho-L-homoserine => L-Threonine. O-Phospho-L-homoserine + H2O <=> L-Threonine + Orthophosphate (R01466, EC 4.2.3.1). Catalysed by threonine synthase: thrC (CDH04_00105), CDH04_07970.

[Reaction sequence 2]
1) 3-Phospho-D-glycerate <=> 3-Phosphonooxypyruvate. 3-Phospho-D-glycerate + NAD+ <=> 3-Phosphonooxypyruvate + NADH + H+ (R01513, EC 1.1.1.95). Catalysed by D-3-phosphoglycerate dehydrogenase / 2-oxoglutarate reductase: CDH04_04210.
2) 3-Phosphonooxypyruvate <=> O-Phospho-L-serine. O-Phospho-L-serine + 2-Oxoglutarate <=> 3-Phosphonooxypyruvate + L-Glutamate (R04173, EC 2.6.1.52). Catalysed by phosphoserine aminotransferase: CDH04_05540.
3) O-Phospho-L-serine => L-Serine. O-Phospho-L-serine + H2O <=> L-Serine + Orthophosphate (R00582, EC 3.1.3.3). Catalysed by phosphoserine phosphatase: CDH04_06625.

[Reaction sequence 3]
1) Choline => Betaine aldehyde. Choline + Acceptor <=> Betaine aldehyde + Reduced acceptor (R01025, EC 1.1.99.1). Catalysed by choline dehydrogenase: betA (CDH04_02120).
2) Betaine aldehyde => Betaine. Betaine aldehyde + NAD+ + H2O <=> Betaine + NADH + 2 H+ (R02565, EC 1.2.1.8). Catalysed by betaine-aldehyde dehydrogenase: CDH04_02115. Alternatively: Betaine aldehyde + NADP+ + H2O <=> Betaine + NADPH + 2 H+ (R02566, EC 1.2.1.8). Catalysed by betaine-aldehyde dehydrogenase: CDH04_02115.

[Reaction sequence 4]
1) Glycine + Lipoylprotein <=> [Protein]-S8-aminomethyldihydrolipoyllysine + CO2 (R03425, EC 1.4.4.2). Catalysed by glycine cleavage system P protein (glycine dehydrogenase) subunit 1: CDH04_03695; glycine cleavage system P protein (glycine dehydrogenase) subunit 2: CDH04_03700.
2) [Protein]-S8-aminomethyldihydrolipoyllysine + Tetrahydrofolate <=> Dihydrolipoylprotein + 5,10-Methylenetetrahydrofolate + Ammonia (R04125, EC 2.1.2.10). Catalysed by glycine cleavage system T protein (aminomethyltransferase): gcvT (CDH04_03685).
3) Dihydrolipoylprotein => Lipoylprotein. Dihydrolipoylprotein + NAD+ <=> Lipoylprotein + NADH + H+ (R03815, EC 1.8.1.4). Catalysed by dihydrolipoyl dehydrogenase: lpdA (CDH04_02515).
4) From the substrate of step 2: Glycine + Tetrahydrofolate => Ammonia + 5,10-Methylenetetrahydrofolate. Glycine + Tetrahydrofolate + NAD+ <=> 5,10-Methylenetetrahydrofolate + Ammonia + CO2 + NADH + H+ (R01221, EC 1.4.1.27). Catalysed by glycine cleavage system P protein (glycine dehydrogenase) subunit 1: CDH04_03695; glycine cleavage system P protein (glycine dehydrogenase) subunit 2: CDH04_03700; dihydrolipoyl dehydrogenase: lpdA; glycine cleavage system T protein (aminomethyltransferase): gcvT; glycine cleavage system H protein: gcvH (CDH04_03690), gcvH (CDH04_06825).

[Further reactions]
L-Aspartate 4-semialdehyde => L-2,4-Diaminobutanoate. L-Glutamate + L-Aspartate 4-semialdehyde <=> 2-Oxoglutarate + L-2,4-Diaminobutanoate (R06977, EC 2.6.1.76). Catalysed by diaminobutyrate-2-oxoglutarate transaminase: CDH04_04800.
Glycine <=> L-Serine. 5,10-Methylenetetrahydrofolate + Glycine + H2O <=> Tetrahydrofolate + L-Serine (R00945, EC 2.1.2.1). Catalysed by glycine hydroxymethyltransferase: glyA (CDH04_06285).
L-Serine => Pyruvate. L-Serine <=> Pyruvate + Ammonia (R00220, EC 4.3.1.17, 4.3.1.19). Catalysed by L-serine dehydratase: CDH04_06560; L-serine/L-threonine ammonia-lyase: CDH04_04535.
Betaine => N,N-Dimethylglycine. Betaine + L-Homocysteine <=> N,N-Dimethylglycine + L-Methionine (R02821, EC 2.1.1.5). Catalysed by betaine-homocysteine S-methyltransferase: CDH04_09075.
L-Cystathionine <=> L-Cysteine. L-Cystathionine + H2O <=> L-Cysteine + Ammonia + 2-Oxobutanoate (R01001, EC 4.4.1.1). Catalysed by cystathionine gamma-lyase: CDH04_09070.
L-2,4-Diaminobutanoate => 1,3-Diaminopropane. L-2,4-Diaminobutanoate <=> 1,3-Diaminopropane + CO2 (R07650, EC 4.1.1.86). Catalysed by L-2,4-diaminobutyrate decarboxylase: CDH04_04805.
L-Threonine <=> Glycine. L-Threonine <=> Glycine + Acetaldehyde (R00751, EC 4.1.2.48). Catalysed by threonine aldolase: CDH04_05090.
Glycine <=> L-2-Amino-3-oxobutanoic acid. Acetyl-CoA + Glycine <=> CoA + L-2-Amino-3-oxobutanoic acid (R00371, EC 2.3.1.29). Catalysed by glycine C-acetyltransferase: CDH04_06115.
Glycine <=> L-Allothreonine. L-Allothreonine <=> Glycine + Acetaldehyde (R06171, EC 4.1.2.48). Catalysed by threonine aldolase: CDH04_05090.
L-Threonine => 2-Oxobutanoate. L-Threonine <=> 2-Oxobutanoate + Ammonia (R00996, EC 4.3.1.19). Catalysed by L-serine/L-threonine ammonia-lyase: CDH04_04535.
L-Threonine => L-2-Amino-3-oxobutanoic acid. L-Threonine + NAD+ <=> L-2-Amino-3-oxobutanoic acid + NADH + H+ (R01465, EC 1.1.1.103). Catalysed by threonine 3-dehydrogenase: CDH04_06120.
L-Serine => Phosphatidylserine. CDP-diacylglycerol + L-Serine <=> CMP + Phosphatidylserine (R01800, EC 2.7.8.8). Catalysed by CDP-diacylglycerol---serine O-phosphatidyltransferase: CDH04_01710.
L-Serine => L-Tryptophan. L-Serine + Indoleglycerol phosphate <=> L-Tryptophan + D-Glyceraldehyde 3-phosphate + H2O (R02722, EC 4.2.1.20). Catalysed by tryptophan synthase alpha chain: CDH04_09505; tryptophan synthase beta chain: trpB (CDH04_09500).
D-Glycerate => 2-Phospho-D-glycerate. D-Glycerate + ATP <=> 2-Phospho-D-glycerate + ADP (R08572, EC 2.7.1.165). Catalysed by glycerate 2-kinase: CDH04_04170.
2-Phospho-D-glycerate <=> 3-Phospho-D-glycerate (R01518, EC 5.4.2.12). Catalysed by 2,3-bisphosphoglycerate-independent phosphoglycerate mutase: CDH04_07580.

[Compounds on the reference map, across all species]
CO2; Ammonia; Pyruvate; Glycine; Glyoxylate; L-Aspartate; L-Serine; L-Tryptophan; L-Cysteine; Tetrahydrofolate; 2-Oxobutanoate; Choline; 5,10-Methylenetetrahydrofolate; Hydroxypyruvate; L-Threonine; 3-Phospho-D-glycerate; Sarcosine; D-Glycerate; L-Homoserine; Creatine; 5-Aminolevulinate; L-Aspartate 4-semialdehyde; Methylglyoxal; Betaine aldehyde; Guanidinoacetate; 2-Phospho-D-glycerate; Betaine; D-Serine; 1,3-Diaminopropane; O-Phospho-L-serine; N,N-Dimethylglycine; O-Phospho-L-homoserine; [Protein]-S8-aminomethyldihydrolipoyllysine; Aminoacetone; Lipoylprotein; L-Cystathionine; Phosphatidylserine; Dihydrolipoylprotein; 4-Phospho-L-aspartate; (R)-1-Aminopropan-2-ol; 3-Phosphonooxypyruvate; L-2,4-Diaminobutanoate; L-2-Amino-3-oxobutanoic acid; L-Allothreonine; Ectoine; N(gamma)-Acetyldiaminobutyrate; 5-Hydroxyectoine; N(alpha)-Acetyl-L-2,4-diaminobutyrate

The pathway described above: Glycine, serine and threonine metabolism - Francisella adeliensis
KEGG pathway fad00260
Class: Metabolism > Amino acid metabolism

Serine is derived from 3-phospho-D-glycerate, an intermediate of glycolysis, and glycine is derived from serine. Threonine is an essential amino acid, which animals cannot synthesize. In bacteria and plants, threonine is derived from aspartate.

[Modules complete in this genome]
Serine biosynthesis, glycerate-3P => serine (M00020)
Threonine biosynthesis, aspartate => homoserine => threonine (M00018)
Betaine biosynthesis, choline => betaine (M00555)
Glycine cleavage system (M00621)

[Related pathways]
Glycolysis / Gluconeogenesis; Citrate cycle (TCA cycle); Purine metabolism; Alanine, aspartate and glutamate metabolism; Cysteine and methionine metabolism; Valine, leucine and isoleucine biosynthesis; Lysine biosynthesis; Arginine and proline metabolism; Cyanoamino acid metabolism; D-Amino acid metabolism; Glycerophospholipid metabolism; Pyruvate metabolism; Glyoxylate and dicarboxylate metabolism; Propanoate metabolism; Methane metabolism; Porphyrin metabolism; Sulfur metabolism
